# External stimuli response > virus > tobamovirus multiplication > replication host factor (TOM1)

Organism: Carpinus fangiana
Source: MapMan bin assignment (PLAZA 5.0)

Genes assigned to this bin (3):
- Cfa005590
- Cfa000244
- Cfa015112

Identifier: 26.11.2.1
Parent bin: External stimuli response > virus > tobamovirus multiplication
